A KEGG organism pathway
Organism: Candidatus Phytoplasma australasiaticum subsp. australasiaticum (Prokaryotes > Bacteria > Mycoplasmatota > Phytoplasma)
The steps and any description are KEGG's general ones. This genome's genes are matched to them by orthology.
Only part of this genome's gene assignments is listed here.

Reactions:
- L-Selenocysteine => L-Alanine + Hydrogen selenide. L-Selenocysteine + Reduced acceptor <=> Hydrogen selenide + L-Alanine + Acceptor (R03599, EC 4.4.1.16). Catalysed by cysteine desulfurase / selenocysteine lyase: H7685_001390.
- L-Selenomethionine => Selenomethionyl-tRNA(Met). ATP + L-Selenomethionine + tRNA(Met) <=> AMP + Diphosphate + Selenomethionyl-tRNA(Met) (R04773, EC 6.1.1.10). Catalysed by methionyl-tRNA synthetase: H7685_000815.

This pathway is Selenocompound metabolism - Candidatus Phytoplasma australasiaticum subsp. australasiaticum.
KEGG pathway pphs00450
Class: Metabolism > Metabolism of other amino acids
